Carbohydrate metabolism > nucleotide sugar biosynthesis > UDP-D-glucuronic acid biosynthesis > myo-inositol oxidation pathway (MIOP) > multifunctional UDP-monosaccharide pyrophosphorylase
Chenopodium quinoa, MapMan bin assignment (MapMan store resource 546)

Identifier: 3.13.3.2.3
Parent bin: Carbohydrate metabolism > nucleotide sugar biosynthesis > UDP-D-glucuronic acid biosynthesis > myo-inositol oxidation pathway (MIOP)

Genes assigned to this bin (2):
- aur62013440-ra
- aur62007701-ra
